Other glycan degradation - Polaribacter huanghezhanensis
KEGG pathway phg00511
Organism: Polaribacter huanghezhanensis (Prokaryotes > Bacteria > Bacteroidota > Polaribacter)
Derived from the reference map by orthology, which does not show that the pathway is active here.
Class: Metabolism > Glycan biosynthesis and metabolism

Genes
  exoI (KCTC32516_02404): Beta-hexosaminidase [K12373; EC 3.2.1.52]
  csxA (KCTC32516_02406): Exo-beta-D-glucosaminidase [K01192; EC 3.2.1.25]
  KCTC32516_02170: hypothetical protein [K01206; EC 3.2.1.51]
  KCTC32516_02400: N(4)-(Beta-N-acetylglucosaminyl)-L-asparaginase [K01444; EC 3.5.1.26]
